DNA replication in Peribacillus loiseleuriae

Class: Genetic information processing. Proteins placed by automatic annotation (unreviewed entries).

Member: ribonucleoside-diphosphate reductase (EC 1.17.4.1). Genes: AC625_05030 (A0A0K9GQG3), AC625_05035 (A0A0K9GZS6)
  a 2'-deoxyribonucleoside 5'-diphosphate + [thioredoxin]-disulfide + H2O = a ribonucleoside 5'-diphosphate + [thioredoxin]-dithiol [RHEA:23252]
